Protoheme biosynthesis in Solitalea longa

Class: Porphyrin-containing compound metabolism. Proteins placed by automatic annotation (unreviewed entries).

Sub-pathway: protoheme from protoporphyrin-IX
Step 1 of 1: protoporphyrin ferrochelatase (EC 4.98.1.1); coproporphyrin ferrochelatase (EC 4.99.1.9). Genes: hemH (C3K47_18350, A0A2S4ZWQ7)
  heme b + 2 H(+) = protoporphyrin IX + Fe(2+) [RHEA:22584]
  Fe-coproporphyrin III + 2 H(+) = coproporphyrin III + Fe(2+) [RHEA:49572]
